Organism: Chondrus crispus
Source: MapMan bin assignment (Mercator4 X4, Ensembl Plants 39)

Genes assigned to this bin (1):
- CHC_T00009470001 (Polyadenylate-binding protein)

MapMan bin: Protein biosynthesis > translation initiation > mRNA loading > PABP mRNA poly-A-tail binding factor
Identifier: 17.3.2.5
Parent bin: Protein biosynthesis > translation initiation > mRNA loading
